3-deoxy-D-manno-octulosonate biosynthesis in Hymenobacter roseosalivarius DSM 11622

Class: Carbohydrate biosynthesis. Proteins placed by automatic annotation (unreviewed entries).

Sub-pathway: 3-deoxy-D-manno-octulosonate from D-ribulose 5-phosphate
Step 2 of 3: 3-deoxy-8-phosphooctulonate synthase (EC 2.5.1.55). Genes: SAMN00120144_1570 (A0A1W1VW82)
  D-arabinose 5-phosphate + phosphoenolpyruvate + H2O = 3-deoxy-alpha-D-manno-2-octulosonate-8-phosphate + phosphate [RHEA:14053]
